Lipopolysaccharide biosynthesis - Salinimonas iocasae
KEGG pathway salk00540
Organism: Salinimonas iocasae (Prokaryotes > Bacteria > other Gammaproteobacteria > Salinimonas)
Projected from a reference pathway through KEGG orthologs, so not all of it need apply to this organism.
Class: Metabolism > Glycan biosynthesis and metabolism

KDO2-lipid A biosynthesis, Raetz pathway, LpxL-LpxM type (module M00060, partly present)
1. UDP-N-acetyl-alpha-D-glucosamine => UDP-3-O-(3-hydroxytetradecanoyl)-N-acetylglucosamine. (3R)-3-Hydroxytetradecanoyl-[acyl-carrier protein] + UDP-N-acetyl-alpha-D-glucosamine <=> Acyl-carrier protein + UDP-3-O-(3-hydroxytetradecanoyl)-N-acetylglucosamine (R04567, EC 2.3.1.129). Catalysed by UDP-N-acetylglucosamine acyltransferase: lpxA (FBQ74_12890).
2. UDP-3-O-(3-hydroxytetradecanoyl)-N-acetylglucosamine => UDP-3-O-(3-hydroxytetradecanoyl)-D-glucosamine. UDP-3-O-(3-hydroxytetradecanoyl)-N-acetylglucosamine + H2O <=> UDP-3-O-(3-hydroxytetradecanoyl)-D-glucosamine + Acetate (R04587, EC 3.5.1.108). Catalysed by UDP-3-O-[3-hydroxymyristoyl] N-acetylglucosamine deacetylase: lpxC (FBQ74_04445).
3. UDP-3-O-(3-hydroxytetradecanoyl)-D-glucosamine => UDP-2,3-bis(3-hydroxytetradecanoyl)glucosamine. UDP-3-O-(3-hydroxytetradecanoyl)-D-glucosamine + (3R)-3-Hydroxytetradecanoyl-[acyl-carrier protein] <=> UDP-2,3-bis(3-hydroxytetradecanoyl)glucosamine + Acyl-carrier protein (R04550, EC 2.3.1.191). Catalysed by UDP-3-O-[3-hydroxymyristoyl] glucosamine N-acyltransferase: lpxD (FBQ74_05850).
4. UDP-2,3-bis(3-hydroxytetradecanoyl)glucosamine => Lipid X. UDP-2,3-bis(3-hydroxytetradecanoyl)glucosamine + H2O <=> UMP + Lipid X (R04549, EC 3.6.1.54). Catalysed by UDP-2,3-diacylglucosamine hydrolase: lpxH (FBQ74_06595).
5. UDP-2,3-bis(3-hydroxytetradecanoyl)glucosamine + Lipid X => Lipid A disaccharide. UDP-2,3-bis(3-hydroxytetradecanoyl)glucosamine + Lipid X <=> UDP + Lipid A disaccharide (R04606, EC 2.4.1.182). Catalysed by lipid-A-disaccharide synthase: FBQ74_12885.
6. Lipid A disaccharide => 2,3,2'3'-Tetrakis(3-hydroxytetradecanoyl)-D-glucosaminyl-1,6-beta-D-glucosamine 1,4'-bisphosphate. ATP + Lipid A disaccharide <=> ADP + 2,3,2'3'-Tetrakis(3-hydroxytetradecanoyl)-D-glucosaminyl-1,6-beta-D-glucosamine 1,4'-bisphosphate (R04657, EC 2.7.1.130). Catalysed by tetraacyldisaccharide 4'-kinase: FBQ74_08875.
7. 2,3,2'3'-Tetrakis(3-hydroxytetradecanoyl)-D-glucosaminyl-1,6-beta-D-glucosamine 1,4'-bisphosphate => 3-Deoxy-D-manno-octulosonyl-lipid IV(A). 2,3,2'3'-Tetrakis(3-hydroxytetradecanoyl)-D-glucosaminyl-1,6-beta-D-glucosamine 1,4'-bisphosphate + CMP-3-deoxy-D-manno-octulosonate <=> 3-Deoxy-D-manno-octulosonyl-lipid IV(A) + CMP (R04658, EC 2.4.99.12). Catalysed by 3-deoxy-D-manno-octulosonic-acid transferase: FBQ74_15865.
8. 3-Deoxy-D-manno-octulosonyl-lipid IV(A) => KDO2-lipid IVA. 3-Deoxy-D-manno-octulosonyl-lipid IV(A) + CMP-3-deoxy-D-manno-octulosonate <=> KDO2-lipid IVA + CMP (R05074, EC 2.4.99.13). Catalysed by 3-deoxy-D-manno-octulosonic-acid transferase: FBQ74_15865.
9. KDO2-lipid IVA => Lauroyl-KDO2-lipid IV(A). Dodecanoyl-[acyl-carrier protein] + KDO2-lipid IVA <=> Lauroyl-KDO2-lipid IV(A) + Acyl-carrier protein (R05146, EC 2.3.1.241). Catalysed by Kdo2-lipid IVA lauroyltransferase/acyltransferase: lpxL (FBQ74_05035).
10. Lauroyl-KDO2-lipid IV(A) => KDO2-lipid A. Reaction R05075. No gene is listed for this step.

Further reactions
* 3-Deoxy-D-manno-octulosonyl-lipid IV(A) => 4-O-Phospho-alpha-Kdo-(2->6)-lipid IVA. 3-Deoxy-D-manno-octulosonyl-lipid IV(A) + ATP <=> 4-O-Phospho-alpha-Kdo-(2->6)-lipid IVA + ADP (R09767, EC 2.7.1.166). Catalysed by 3-deoxy-D-manno-octulosonic acid kinase: FBQ74_00300.
* Octadecanoyl-[acyl-carrier protein] + H. pylori KDO2-lipid IVA <=> Stearoyl-KDO2-lipid IVA + Acyl-carrier protein (R12193, EC 2.3.1.-). Catalysed by Kdo2-lipid IVA lauroyltransferase/acyltransferase: lpxL.
* 3-Deoxy-D-manno-octulosonyl-lipid IV(A) + CMP-3-deoxy-D-manno-octulosonate <=> Di[3-deoxy-D-manno-octulosonyl]-lipid IV(A) + CMP (R06285, EC 2.4.99.13). Catalysed by 3-deoxy-D-manno-octulosonic-acid transferase: FBQ74_15865.

Other genes on the map
* FBQ74_17985: phosphoethanolamine--lipid
